Organism: Alteribacter keqinensis. Proteins placed by automatic annotation (unreviewed entries).

Member: acyl phosphate:glycerol-3-phosphate acyltransferase (EC 2.3.1.275). Genes: plsY (EBO34_04025, A0A3M7TV70)
  an acyl phosphate + sn-glycerol 3-phosphate = a 1-acyl-sn-glycero-3-phosphate + phosphate [RHEA:34075]
Member: phosphate acyltransferase (EC 2.3.1.274). Genes: plsX (EBO34_06745, A0A3M7TVF6)
  a fatty acyl-[ACP] + phosphate = an acyl phosphate + holo-[ACP] [RHEA:42292]

Pathway: phospholipid metabolism (lipid metabolism) in Alteribacter keqinensis.
